Homologous recombination - Vespa crabro (European hornet)
KEGG pathway vcrb03440
Organism: Vespa crabro (European hornet) (Eukaryotes > Animals > Insects > Hymenoptera)
Projected from a reference pathway through KEGG orthologs, so not all of it need apply to this organism.
Class: Genetic Information Processing > Replication and repair

Interactions and regulation (reference wiring, genes placed by orthology):
rad50 binds mre11.
124429134 [BRIP1] binds mus101.
124425844 [BABAM] binds 124425843 [BRE] and 124432990 [BRCC3].
124426320 [BRCA2] binds Sem1.

Genes:
mtSSB (124428585): single-stranded DNA-binding protein, mitochondrial [K03111]
rad50 (124423926): DNA repair protein RAD50 [K10866; EC 3.6.-.-]
mre11 (124421857): double-strand break repair protein MRE11 isoform X1 [K10865]
tefu (124429703): serine-protein kinase ATM isoform X1 [K04728; EC 2.7.11.1]
124421570: BRCA1-associated RING domain protein 1-like isoform X1 [K10683]
124429134: Fanconi anemia group J protein homolog isoform X1 [K15362; EC 5.6.2.3]
mus101 (124429483): DNA topoisomerase 2-binding protein 1 isoform X1 [K10728]
124425844: BRISC and BRCA1-A complex member 1-like [K20776]
124425843: BRISC and BRCA1-A complex member 2-like [K12173]
124432990: lys-63-specific deubiquitinase BRCC36-like [K11864; EC 3.4.19.-]
124426320: breast cancer type 2 susceptibility protein homolog isoform X1 [K08775]
Sem1 (124428521): 26S proteasome complex subunit SEM1 [K10881]
RpA-70 (124429175): replication protein [K07466]
124425080: replication protein
124433130: replication protein
124421729: uncharacterized protein LOC124421729 [K10740]
124427493: DNA repair protein RAD51 homolog A-like [K04482]
124431376: DNA repair protein RAD52 homolog [K10873]
Rad51D (124429545): DNA repair protein RAD51 homolog 4-like [K10871]
Xrcc2 (124422168): DNA repair protein XRCC2 [K10879]
124425030: DNA repair protein XRCC3-like [K10880]
okr (124423089): DNA repair and recombination protein RAD54-like isoform X1 [K10875; EC 5.6.2.-]
124426576: DNA repair and recombination protein RAD54B-like [K10877; EC 5.6.2.-]
DNApol-delta (124428389): DNA polymerase delta catalytic subunit isoform X1 [K02327; EC 2.7.7.7]
124423739: DNA polymerase delta subunit 2-like isoform X1 [K02328]
124424493: DNA polymerase delta subunit 2-like isoform X1 [K02328]
124430848: DNA polymerase delta subunit 3-like [K03504]
Blm (124426339): Bloom syndrome protein homolog isoform X1 [K10901; EC 5.6.2.4]
Top3alpha (124427938): DNA topoisomerase 3-alpha isoform X1 [K03165; EC 5.6.2.1]
Top3beta (124431984): DNA topoisomerase 3-beta-1 [K03165; EC 5.6.2.1]
mus81 (124430361): crossover junction endonuclease MUS81 isoform X1 [K08991; EC 3.1.22.-]
mms4 (124421996): crossover junction endonuclease EME1 [K10882; EC 3.1.22.-]
